Non-phosphorylated Entner-Doudoroff pathway in Aminobacterium colombiense DSM 12261

Genome GCF_000025885.1 (Synergistota); 5 of 11 orthologous groups present.

- Gdh, Glucose 1-dehydrogenase (COG1063; EC 1.1.1.47): AMICO_RS06910 (WP_013048734.1, 347 aa)
  (1) D-glucose + NADP(+) = D-glucono-1,5-lactone + NADPH + H(+). (2) D-glucose + NAD(+) = D-glucono-1,5-lactone + NADH + H(+)
- Gad, Gluconate dehydratase (COG4948; EC 4.2.1.39): AMICO_RS04885 (WP_244392366.1, 348 aa), AMICO_RS08510 (WP_013049048.1, 383 aa)
  D-gluconate = 2-dehydro-3-deoxy-D-gluconate + H2O
- CutA, Glyceraldehyde dehydrogenase large chain (COG1529; EC 1.2.99.8): AMICO_RS04600 (WP_041459338.1, 115 aa)
  D-glyceraldehyde + A + H2O = (R)-glycerate + AH2 + H(+)
- CutC, Glyceraldehyde dehydrogenase small chain (COG2080; EC 1.2.99.8): AMICO_RS04600 (WP_041459338.1, 115 aa)
  D-glyceraldehyde + A + H2O = (R)-glycerate + AH2 + H(+)
- GckA, Glycerate 2-kinase (COG2379; EC 2.7.1.165): AMICO_RS06315 (WP_013048623.1, 416 aa)
  (R)-glycerate + ATP = (2R)-2-phosphoglycerate + ADP + H(+)
Not found in this genome: Gld (COG2303), Gnl (COG3386), GntK (COG3265), GntF (COG1070), CutB (COG1319), GarK (COG1929)
